L-isoleucine biosynthesis in Zymomonas mobilis subsp. mobilis ATCC 10988

Class: Amino-acid biosynthesis. Proteins placed by automatic annotation (unreviewed entries).

Sub-pathway: L-isoleucine from 2-oxobutanoate
Step 1 of 4: acetolactate synthase (EC 2.2.1.6). Genes: Zmob_0188 (A0A0H3FWB3), Zmob_0187 (A0A0H3G4J8)
  2 pyruvate + H(+) = (2S)-2-acetolactate + CO2 [RHEA:25249]
Step 2 of 4: ketol-acid reductoisomerase (NADP(+)) (EC 1.1.1.86); ketol-acid reductoisomerase [NAD(P)(+)] (EC 1.1.1.383). Genes: ilvC (Zmob_0186, A0A0H3FW41)
  (2R)-2,3-dihydroxy-3-methylbutanoate + NADP(+) = (2S)-2-acetolactate + NADPH + H(+) [RHEA:22068]
  (2R,3R)-2,3-dihydroxy-3-methylpentanoate + NADP(+) = (S)-2-ethyl-2-hydroxy-3-oxobutanoate + NADPH + H(+) [RHEA:13493]
Step 3 of 4: dihydroxy-acid dehydratase (EC 4.2.1.9). Genes: ilvD (Zmob_1359, A0A0H3FZB2)
  (2R,3R)-2,3-dihydroxy-3-methylpentanoate = (S)-3-methyl-2-oxopentanoate + H2O [RHEA:27694]
  (2R)-2,3-dihydroxy-3-methylbutanoate = 3-methyl-2-oxobutanoate + H2O [RHEA:24809]
Step 4 of 4: branched-chain-amino-acid transaminase (EC 2.6.1.42). Genes: Zmob_0391 (A0A0H3G0P3)
  L-leucine + 2-oxoglutarate = 4-methyl-2-oxopentanoate + L-glutamate [RHEA:18321]
  L-isoleucine + 2-oxoglutarate = (S)-3-methyl-2-oxopentanoate + L-glutamate [RHEA:24801]
  L-valine + 2-oxoglutarate = 3-methyl-2-oxobutanoate + L-glutamate [RHEA:24813]
